N-metabolism > misc
Physcomitrium patens, MapMan bin assignment (MapMan 3, cosmoss V1.6)

Identifier: 12.4
Parent bin: N-metabolism

Genes assigned to this bin (11):
Pp1s191_81V6.1, Pp1s196_101V6.1, Pp1s19_36V6.1, Pp1s223_77V6.1, Pp1s249_96V6.1, Pp1s249_96V6.2, Pp1s277_58V6.1, Pp1s288_42V6.1, Pp1s2_239V6.1, Pp1s415_16V6.1, Pp1s652_2V6.1
